Organism: Enterococcus columbae DSM 7374 = ATCC 51263. Proteins placed by automatic annotation (unreviewed entries).

Other members. Genes: I568_01572 (S0KD48)

Pathway: tetrahydrofolate biosynthesis (cofactor biosynthesis) in Enterococcus columbae DSM 7374 = ATCC 51263.
